DNA damage response > nucleotide excision repair (NER) > multi-functional TFIIh complex > core module > subunit SSL1
Utricularia gibba, MapMan bin assignment (PLAZA 5.0)

Identifier: 14.6.3.2.2
Parent bin: DNA damage response > nucleotide excision repair (NER) > multi-functional TFIIh complex > core module

Genes assigned to this bin (1):
- unitig_21.g20322
